Protoheme biosynthesis in Aeromicrobium erythreum

Class: Porphyrin-containing compound metabolism. Proteins placed by automatic annotation (unreviewed entries).

Member: coproporphyrinogen III oxidase (coproporphyrin-forming) (EC 1.3.3.15). Genes: AERYTH_10095 (A0A0U4DA44)
  coproporphyrinogen III + 3 O2 = coproporphyrin III + 3 H2O2 [RHEA:43436]
Member: coproporphyrin ferrochelatase (EC 4.99.1.9). Genes: cpfC (AERYTH_08270, A0A0U4C144)
  Fe-coproporphyrin III + 2 H(+) = coproporphyrin III + Fe(2+) [RHEA:49572]
